One subsystem of EMBL GEMs Catelliglobosispora koreensis DSM 44566, a genome-scale metabolic model of Catelliglobosispora koreensis DSM 44566: 7 reactions and 3 genes.
The model file names no subsystems; reactions are grouped by the subsystem or pathway that their identifiers have in BiGG, VMH, KEGG or MetaCyc, so a group may be only a fragment of its pathway.

- Starch => Dextrin in the extracellular space. Alpha amylase (EC 3.2.1.1), encoded by WP_020521454.1.
- H2O + NAD+ + Propanal => 2 H+ + NADH + Propionate (n-C3:0) in the cytosol. Aldehyde dehydrogenase  propanal  NAD, encoded by WP_020525758.1.
- H2O + NAD+ + Aminoacetaldehyde => Glycine + H+ + NADH in the cytosol. Aldehyde dehydrogenase  aminoacetaldehyde  NAD, encoded by WP_020525758.1.
- H2O + NAD+ + Hexanal => 2 H+ + Hexanoate (n-C6:0) + NADH in the cytosol. Aldehyde dehydrogenase  hexanal  NAD (EC 1.2.1.3, 1.2.1.36, 1.2.1.48), encoded by WP_020525758.1.
- ATP + 2-Inosose => ADP + Dihydroxyacetone phosphate + 2 H+ + Malonate semialdehyde in the cytosol. Inositol catabolic reactions  lumped, no gene assigned.
- 2-Methylcitrate <=> Methylisocitrate in the cytosol. Methyl cis aconitase, no gene assigned.
- H2O + Salicin 6-phosphate => D-Glucose 6-phosphate + 2 Hydroxymethyl phenol in the cytosol. Salicin 6 phosphate glucohydrolase (EC 3.2.1.86), encoded by WP_020520096.1.

Subsystem: Carbohydrates and related molecules